PpGpp biosynthesis in Bifidobacterium margollesii

Class: Purine metabolism. Proteins placed by automatic annotation (unreviewed entries).

Sub-pathway: ppGpp from GTP
Step 1 of 2: GTP diphosphokinase (EC 2.7.6.5). Genes: Uis1B_1819 (A0A2N5J7Z1)
  GTP + ATP = guanosine 3'-diphosphate 5'-triphosphate + AMP [RHEA:22088]
